MapMan bin: Solute transport > carrier-mediated transport > APC superfamily > AAAP family > amino acid transporter (ANT)
Species: Phyllostachys edulis
Database: MapMan bin assignment (PLAZA 5.0)
Identifier: 24.2.3.4.4
Parent bin: Solute transport > carrier-mediated transport > APC superfamily > AAAP family

Genes assigned to this bin (8):
- PH02Gene00545
- PH02Gene01523
- PH02Gene13405
- PH02Gene15150
- PH02Gene25052
- PH02Gene41062
- PH02Gene49085
- PH02Gene50416
